TRNA-queuosine biosynthesis in Candidatus Reidiella endopervernicosa

Class: tRNA modification. Proteins placed by automatic annotation (unreviewed entries).

Member: preQ1 synthase (EC 1.7.1.13). Genes: queF (HUE57_10140, A0A6N0HWG3)
  7-aminomethyl-7-carbaguanine + 2 NADP(+) = 7-cyano-7-carbaguanine + 2 NADPH + 3 H(+) [RHEA:13409]
Member: tRNA-guanosine(34) preQ1 transglycosylase (EC 2.4.2.29). Genes: tgt (HUE57_13900, A0A6N0HY32)
  7-aminomethyl-7-carbaguanine + guanosine(34) in tRNA = 7-aminomethyl-7-carbaguanosine(34) in tRNA + guanine [RHEA:24104]
Member: S-adenosylmethionine:tRNA ribosyltransferase-isomerase (EC 2.4.99.17). Genes: queA (HUE57_13905, A0A6N0HY07)
  7-aminomethyl-7-carbaguanosine(34) in tRNA + S-adenosyl-L-methionine = epoxyqueuosine(34) in tRNA + adenine + L-methionine + 2 H(+) [RHEA:32155]
Member: epoxyqueuosine reductase (EC 1.17.99.6). Genes: queG (HUE57_08050, A0A6N0HV55)
  epoxyqueuosine(34) in tRNA + AH2 = queuosine(34) in tRNA + A + H2O [RHEA:32159]
